Starch and sucrose metabolism in Enterococcus gallinarum ERR2221218
Subsystem of AGORA2 Enterococcus gallinarum ERR2221218, a genome-scale metabolic model of Enterococcus gallinarum ERR2221218, version 2.01. It holds 12 reactions and 19 genes.

1. 1,4-beta-D-Glucan glucohydrolase (BGLA), EC 3.2.1.21
   cellobiose + H2O => 2 D-glucose  (cytosol)
   Genes: ERR2221218.contigs.RAST.CDS.512 or ERR2221218.contigs.RAST.CDS.517 or ERR2221218.contigs.RAST.CDS.824 or ERR2221218.contigs.RAST.CDS.1863 or ERR2221218.contigs.RAST.CDS.1200 or ERR2221218.contigs.RAST.CDS.823 or ERR2221218.contigs.RAST.CDS.3135 or ERR2221218.contigs.RAST.CDS.1413 or ERR2221218.contigs.RAST.CDS.1223 or ERR2221218.contigs.RAST.CDS.817
   MetaNetX MNXR6106

2. beta-glucosidase (methyl-alpha-D-glucoside) (MADGBG), EC 3.2.1.21
   H2O + alpha-Methyl-D-glucoside <=> D-glucose + methanol  (cytosol)
   Genes: ERR2221218.contigs.RAST.CDS.517 or ERR2221218.contigs.RAST.CDS.824 or ERR2221218.contigs.RAST.CDS.512 or ERR2221218.contigs.RAST.CDS.3135 or ERR2221218.contigs.RAST.CDS.1413 or ERR2221218.contigs.RAST.CDS.1863 or ERR2221218.contigs.RAST.CDS.823 or ERR2221218.contigs.RAST.CDS.1200 or ERR2221218.contigs.RAST.CDS.1223 or ERR2221218.contigs.RAST.CDS.817
   MetaNetX MNXR94312

3. beta-glucosidase (MBDGBG), EC 3.2.1.21
   H2O + beta-Methylglucoside <=> D-glucose + methanol  (cytosol)
   Genes: ERR2221218.contigs.RAST.CDS.817 or ERR2221218.contigs.RAST.CDS.1223 or ERR2221218.contigs.RAST.CDS.1200 or ERR2221218.contigs.RAST.CDS.1863 or ERR2221218.contigs.RAST.CDS.823 or ERR2221218.contigs.RAST.CDS.1413 or ERR2221218.contigs.RAST.CDS.3135 or ERR2221218.contigs.RAST.CDS.517 or ERR2221218.contigs.RAST.CDS.824 or ERR2221218.contigs.RAST.CDS.512
   MetaNetX MNXR94313

4. Maltose phosphorylase (MLTP4), EC 2.4.1.8
   Maltose + phosphate <=> beta D-Glucose 1-phosphate + D-glucose  (cytosol)
   Genes: (ERR2221218.contigs.RAST.CDS.2372 or ERR2221218.contigs.RAST.CDS.1221) and (ERR2221218.contigs.RAST.CDS.2372 or ERR2221218.contigs.RAST.CDS.1221)
   MetaNetX MNXR93724

5. alpha,alpha-Trehalose:orthophosphate beta-D-glucosyltransferase (TREGLUDR2), EC 2.4.1.64
   phosphate + Trehalose <=> beta D-Glucose 1-phosphate + D-glucose  (cytosol)
   Genes: (ERR2221218.contigs.RAST.CDS.1221 or ERR2221218.contigs.RAST.CDS.2372) and (ERR2221218.contigs.RAST.CDS.2372 or ERR2221218.contigs.RAST.CDS.1221)
   MetaNetX MNXR93767

6. beta-fructofuranosidase (FFSD), EC 3.2.1.26
   H2O + Sucrose 6-phosphate => D-Fructose + D-Glucose 6-phosphate  (cytosol)
   Genes: ERR2221218.contigs.RAST.CDS.3327
   MetaNetX MNXR82862

7. trehalose 6-phosphate:phosphate b-D-glucosyltransferase (TRE6PPGT), EC 2.4.1.216
   phosphate + alpha,alpha-Trehalose 6-phosphate <=> D-Glucose 1-phosphate + D-Glucose 6-phosphate  (cytosol)
   Genes: ERR2221218.contigs.RAST.CDS.613
   MetaNetX MNXR70913

8. glycogen synthase (ADPGlc) (GLCS1), EC 2.4.1.21
   ADP alpha-D-glucoside(2-) => ADP + Glycogen + H+  (cytosol)
   Genes: ERR2221218.contigs.RAST.CDS.2027
   MetaNetX MNXR80378

9. glycogen phosphorylase (GLCP)
   Glycogen + phosphate => D-Glucose 1-phosphate  (cytosol)
   Genes: ERR2221218.contigs.RAST.CDS.2028
   MetaNetX MNXR93939

10. maltose-6-phosphate hydrolase (MALT6PH), EC 3.2.1.122
   H2O + Maltose 6-phosphate => D-Glucose 6-phosphate + D-glucose  (cytosol)
   Genes: ERR2221218.contigs.RAST.CDS.2134
   MetaNetX MNXR93691

11. maltose O-acetyltransferase (MALTATr), EC 2.3.1.79
   Acetyl-CoA + Maltose <=> Acetyl-maltose + CoA  (cytosol)
   Genes: ERR2221218.contigs.RAST.CDS.1883
   MetaNetX MNXR3392

12. trehalose-6-phosphate hydrolase (TRE6PH), EC 3.2.1.93
   H2O + alpha,alpha-Trehalose 6-phosphate => D-Glucose 6-phosphate + D-glucose  (cytosol)
   Genes: ERR2221218.contigs.RAST.CDS.155
   MetaNetX MNXR93690